A KEGG organism pathway
Organism: Laribacter hongkongensis (Prokaryotes > Bacteria > Betaproteobacteria > Laribacter)
Derived from the reference map by orthology, which does not show that the pathway is active here.
Only part of this genome's gene assignments is listed here.

Reaction sequence 1
(1) D-Glucose 1-phosphate => dTDP-glucose. dTTP + D-Glucose 1-phosphate <=> Diphosphate + dTDP-glucose (R02328, EC 2.7.7.24). Catalysed by glucose-1-phosphate thymidylyltransferase: rfbA (LHK_02995).
(2) dTDP-glucose => dTDP-4-oxo-6-deoxy-D-glucose. dTDP-glucose <=> dTDP-4-oxo-6-deoxy-D-glucose + H2O (R06513, EC 4.2.1.46). Catalysed by dTDP-glucose 4,6-dehydratase: LHK_02997.
(3) dTDP-4-oxo-6-deoxy-D-glucose <=> dTDP-4-dehydro-beta-L-rhamnose (R06514, EC 5.1.3.13). Catalysed by dTDP-4-dehydrorhamnose 3,5-epimerase: rfbC (LHK_02994).
(4) dTDP-4-dehydro-beta-L-rhamnose => dTDP-L-rhamnose. dTDP-L-rhamnose + NADP+ <=> dTDP-4-dehydro-beta-L-rhamnose + NADPH + H+ (R02777, EC 1.1.1.133). Catalysed by dTDP-4-dehydrorhamnose reductase: LHK_02996.

Further reactions
* D-Glucose 1-phosphate <=> D-Glucose 6-phosphate (R08639, EC 5.4.2.2). Catalysed by phosphomannomutase / phosphoglucomutase: algC (LHK_01493).
* 1D-myo-Inositol 3-phosphate => myo-Inositol. 1D-myo-Inositol 3-phosphate + H2O <=> myo-Inositol + Orthophosphate (R01187, EC 3.1.3.25). Catalysed by myo-inositol-1(or 4)-monophosphatase: suhB2 (LHK_00008), suhB (LHK_00343).

This pathway is Streptomycin biosynthesis - Laribacter hongkongensis.
KEGG pathway lhk00521
Class: Metabolism > Biosynthesis of other secondary metabolites

Streptomycin is an aminocyclitol-aminoglycoside antibiotic produced by Streptomyces griseus. Streptomycin consists of aminocyclitol (streptidine), 6-deoxyhexose (streptose), and N-methyl-L-glucosamine moieties, which are formed by independent biosynthetic pathways. All of the moieties are derived from D-glucose. The streptidine moiety is synthesized via myo-inositol, which is then oxidized at C-1 and transaminated to give scyllo-inosamine. After phosphorylation, the compound is transamidinated by arginine. The same procedure is repeated at the C-3 position. The streptose moiety is made from D-glucose via a dTDP-glucose pathway. The exact biosynthetic route for the N-methyl-L-glucosamine moiety is unknown, though the biosynthetic gene cluster have been proposed.

Modules complete in this genome
* dTDP-L-Rha biosynthesis, Glc-1P => dTDP-L-Rha (M00793)
